Pathway: Thiamine metabolism - Paenisporosarcina cavernae
KEGG pathway paek00730
Organism: Paenisporosarcina cavernae (Prokaryotes > Bacteria > Bacilli > Paenisporosarcina)
The steps and any description are KEGG's general ones. This genome's genes are matched to them by orthology.
Only part of this genome's gene assignments is listed here.
Class: Metabolism > Metabolism of cofactors and vitamins

Reactions:
  Adenylyl-[sulfur-carrier protein] => Thiocarboxy-[sulfur-carrier protein]. [Enzyme]-S-sulfanylcysteine + Adenylyl-[sulfur-carrier protein] + Reduced acceptor <=> AMP + Thiocarboxy-[sulfur-carrier protein] + [Enzyme]-cysteine + Acceptor (R07461, EC 2.8.1.4). Catalysed by tRNA uracil 4-sulfurtransferase: thiI (D3873_08080).
  Thiamin monophosphate => Thiamine. Thiamin monophosphate + H2O <=> Thiamine + Orthophosphate (R02135, EC 3.1.3.100). Catalysed by ribosome biogenesis GTPase / thiamine phosphate phosphatase: rsgA (D3873_04630), rsgA (D3873_10070).
  Thiamine => Thiamin diphosphate. ATP + Thiamine <=> AMP + Thiamin diphosphate (R00619, EC 2.7.6.2). Catalysed by thiamine pyrophosphokinase: D3873_04640.
  Thiamin diphosphate => Thiamin monophosphate. Thiamin diphosphate + H2O <=> Thiamin monophosphate + Orthophosphate (R00615, EC 3.6.1.-). Catalysed by ribosome biogenesis GTPase / thiamine phosphate phosphatase: rsgA.
